Pathway: Cell cycle - Caulobacter - Paracoccus seriniphilus
KEGG pathway psew04112
Organism: Paracoccus seriniphilus (Prokaryotes > Bacteria > Alphaproteobacteria > Paracoccus)
Derived from the reference map by orthology, which does not show that the pathway is active here.
Class: Cellular Processes > Cell growth and death

Cell cycle progression of Caulobacter crescentus is implemented by an elaborate transcriptional regulatory network. During the life cycle, Caulobacter divides asymmetrically producing two distinct cell types with specialized development programs. The sessile stalked cell immediately initiates a new round of division cycle, whereas the motile swarmer cell remains in the G1 phase for a defined interval before differentiating into the stalked cell and entering into the S phase. The division process is centered around three master regulator proteins, DnaA, GcrA, and CtrA. DnaA and GcrA together drive the synthesis of proteins needed to complete DNA replication. CtrA controls the transcription of a diverse group of genes, which are required for essential morphological, metabolic, and cell cycle events.

Interactions and regulation (reference wiring, genes placed by orthology):
- dnaA induces expression of JHW44_10815 [dnaB].
- JHW44_10395 [cckA] activates JHW44_19705 [chpT] by phosphorylation.
- JHW44_19705 [chpT] activates JHW44_06815 [ctrA] by phosphorylation.
- JHW44_06815 [ctrA] induces expression of JHW44_10910 [ftsQ], ftsZ, ftsA, ftsW, JHW44_10935 [murG], JHW44_01990 [ccrM] and JHW44_08350 [pleD].
- lon inhibits JHW44_01990 [ccrM].
- The complex of JHW44_01020 [clpP]/JHW44_04600 [clpP] + clpX inhibits JHW44_06815 [ctrA].

Genes:
- lon (JHW44_04290): endopeptidase La [K01338; EC 3.4.21.53]
- JHW44_01020: ATP-dependent Clp protease proteolytic subunit [K01358; EC 3.4.21.92]
- JHW44_04600: ATP-dependent Clp protease proteolytic subunit [K01358; EC 3.4.21.92]
- dnaA (JHW44_00005): chromosomal replication initiator protein DnaA [K02313]
- JHW44_10815: replicative DNA helicase [K02314; EC 5.6.2.3]
- JHW44_08350: diguanylate cyclase [K02488; EC 2.7.7.65]
- JHW44_10935: UDP-N-acetylglucosamine--N-acetylmuramyl-(pentapeptide) pyrophosphoryl-undecaprenol N-acetylglucosamine transferase [K02563; EC 2.4.1.227]
- ftsZ (JHW44_10900): cell division protein FtsZ [K03531]
- clpX (JHW44_04605): ATP-dependent Clp protease ATP-binding subunit ClpX [K03544]
- ftsW (JHW44_10940): putative lipid II flippase FtsW [K03588; EC 2.4.99.28]
- JHW44_10910: cell division protein FtsQ/DivIB [K03589]
- ftsA (JHW44_10905): cell division protein FtsA [K03590]
- rseP (JHW44_07835): RIP metalloprotease RseP [K11749; EC 3.4.24.-]
- JHW44_01990: site-specific DNA-methyltransferase [K13581; EC 2.1.1.72]
- JHW44_06815: response regulator transcription factor [K13584]
- JHW44_10395: response regulator [K13587; EC 2.7.13.3]
- JHW44_19705: histidine phosphotransferase [K13588]
